A KEGG organism pathway
Organism: Granulibacter bethesdensis NIH3.1 (Prokaryotes > Bacteria > Alphaproteobacteria > Granulibacter)
Derived from the reference map by orthology, which does not show that the pathway is active here.

Reactions
* L-Tyrosine <=> 3-(4-Hydroxyphenyl)pyruvate. L-Tyrosine + 2-Oxoglutarate <=> 3-(4-Hydroxyphenyl)pyruvate + L-Glutamate (R00734, EC 2.6.1.1, 2.6.1.9). Catalysed by aspartate aminotransferase: GbCGDNIH3_0715, GbCGDNIH3_0716; histidinol-phosphate aminotransferase: GbCGDNIH3_0140.
* Prephenate => 3-(4-Hydroxyphenyl)pyruvate. Prephenate + NAD+ <=> 3-(4-Hydroxyphenyl)pyruvate + CO2 + NADH + H+ (R01728, EC 1.3.1.12). Catalysed by cyclohexadieny/prephenate dehydrogenase: GbCGDNIH3_0139.

The pathway described above: Novobiocin biosynthesis - Granulibacter bethesdensis NIH3.1
KEGG pathway gbc00401
Class: Metabolism > Biosynthesis of other secondary metabolites
